Glycerophospholipid metabolism in Parvularcula marina

Class: Membrane lipid metabolism. Proteins placed by automatic annotation (unreviewed entries).

Member: glycerol-3-phosphate dehydrogenase [NAD(P)(+)] (EC 1.1.1.94); glycerol-3-phosphate dehydrogenase (NAD(+)) (EC 1.1.1.8). Genes: gpsA (DX908_08085, A0A371RIF7)
  sn-glycerol 3-phosphate + NAD(+) = dihydroxyacetone phosphate + NADH + H(+) [RHEA:11092]
  sn-glycerol 3-phosphate + NADP(+) = dihydroxyacetone phosphate + NADPH + H(+) [RHEA:11096]
